One subsystem of Gemmobacter-aquarius (paromita98/RECONSTRUCTION-OF-GENOME-SCALE-METABOLIC-MODEL), a genome-scale metabolic model of Paragemmobacter aquarius: 6 reactions and 6 genes.

reaction | equation | compartment | EC | gene rule | PMID
oxaloacetate carboxy-lyase (pyruvate-forming) | H+ + Oxaloacetate → CO2 + Pyruvate | cytosol | 1.1.1.40 | NZ_CP028918_1_889833_886393 or NZ_CP028918_1_2770679_2771884 | -
Acetate:CoA ligase (AMP-forming) | ATP + CoA + Acetate → PPi + H+ + AMP + Acetyl-CoA | cytosol | 6.2.1.1 | NZ_CP028918_1_2774132_2775970 or NZ_CP028918_1_3220655_3218724 | -
acetyl-CoA:glyoxylate C-acetyltransferase (thioester-hydrolysing, carboxymethyl-forming) | H2O + Glyoxalate + Acetyl-CoA → H+ + CoA + L-Malate | cytosol | 2.3.3.9, 4.1.3.2 | NZ_CP028918_1_1478944_1476809 | -
(S)-malate:NAD+ oxidoreductase (decarboxylating) | NAD + L-Malate → CO2 + Pyruvate + NADH | cytosol | 1.1.1.38 | NZ_CP028918_1_2770724_2771890 | -
ATP:acetate adenylyltransferase | ATP + Acetate → PPi + Acetyl adenylate | cytosol | 6.2.1.1 | NZ_CP028918_1_2774132_2775970 or NZ_CP028918_1_3220655_3218724 | -
acetyl adenylate:CoA acetyltransferase | CoA + Acetyl adenylate → H+ + AMP + Acetyl-CoA | cytosol | 6.2.1.1 | NZ_CP028918_1_2774132_2775970 or NZ_CP028918_1_3220655_3218724 | -

Genes: NZ_CP028918_1_2770724_2771890, NZ_CP028918_1_889833_886393, NZ_CP028918_1_2770679_2771884, NZ_CP028918_1_2774132_2775970, NZ_CP028918_1_3220655_3218724, NZ_CP028918_1_1478944_1476809

Subsystem: chitin degradation to ethanol